One subsystem of EMBL GEMs Enterococcus italicus DSM 15952, a genome-scale metabolic model of Enterococcus italicus DSM 15952: 7 reactions and 5 genes.
The model file names no subsystems; reactions are grouped by the subsystem or pathway that their identifiers have in BiGG, VMH, KEGG or MetaCyc, so a group may be only a fragment of its pathway.

1. Acetyl-CoA C-acetyltransferase, EC 2.3.1.9
   2 Acetyl-CoA ⇌ Acetoacetyl-CoA + Coenzyme A  (cytosol)
   Genes: WP_007208021.1

2. Acetyl-CoA C-acyltransferase (butanoyl-CoA) (r), EC 2.3.1.9
   Acetyl-CoA + Butanoyl-CoA ⇌ 3-Oxohexanoyl-CoA + Coenzyme A  (cytosol)
   Genes: WP_007208021.1

3. Acetyl-CoA carboxylase, EC 6.4.1.2
   Acetyl-CoA + ATP + Bicarbonate → ADP + H+ + Malonyl-CoA + Phosphate  (cytosol)

4. Malonyl-CoA-ACP transacylase, EC 2.3.1.86
   Acyl carrier protein + Malonyl-CoA ⇌ Coenzyme A + Malonyl-[acyl-carrier protein]  (cytosol)
   Genes: WP_007208589.1 or (acpP [WP_007207591_1] and WP_007208589.1)

5. Beta-ketoacyl-ACP synthase, EC 2.3.1.86
   Acetyl-ACP + H+ + Malonyl-[acyl-carrier protein] → Acyl carrier protein + Acetoacetyl-ACP + CO2  (cytosol)
   Genes: fabF [WP_007208587_1]

6. Acetyl-CoA ACP transacylase, EC 2.3.1.86
   Acyl carrier protein + Acetyl-CoA ⇌ Acetyl-ACP + Coenzyme A  (cytosol)
   Genes: NE257_RS03020 [WP_040367358_1] or (acpP [WP_007207591_1] and NE257_RS03020 [WP_040367358_1])

7. Beta-ketoacyl-ACP synthase (2), EC 2.3.1.180
   Acetyl-CoA + H+ + Malonyl-[acyl-carrier protein] → Acetoacetyl-ACP + CO2 + Coenzyme A  (cytosol)
   Genes: NE257_RS03020 [WP_040367358_1]

Genes: WP_007208021.1, NE257_RS03020, acpP, fabF, WP_007208589.1

Subsystem: Membrane Lipid Metabolism